A KEGG organism pathway
Organism: Pseudoduganella lutea (Prokaryotes > Bacteria > Betaproteobacteria > Pseudoduganella)
Genes are placed on KEGG's reference pathway by orthology. The organism may not use every step.
Only part of this genome's gene assignments is listed here.

Reactions:
trans,trans-Farnesyl diphosphate => di-trans,poly-cis-Undecaprenyl diphosphate. trans,trans-Farnesyl diphosphate + 8 Isopentenyl diphosphate <=> di-trans,poly-cis-Undecaprenyl diphosphate + 8 Diphosphate (R06447, EC 2.5.1.31). Catalysed by undecaprenyl diphosphate synthase: uppS (EWM63_24395).
S-Farnesyl protein => Protein C-terminal S-farnesyl-L-cysteine. S-Farnesyl protein + H2O <=> Protein C-terminal S-farnesyl-L-cysteine + Peptide (R09845, EC 3.4.24.84). Catalysed by STE24 endopeptidase: EWM63_05130.

This pathway is Terpenoid backbone biosynthesis - Pseudoduganella lutea.
KEGG pathway plue00900
Class: Metabolism > Metabolism of terpenoids and polyketides

Terpenoids, also known as isoprenoids, are a large class of natural products consisting of isoprene (C5) units. There are two biosynthetic pathways, the mevalonate pathway and the non-mevalonate pathway or the MEP/DOXP pathway, for the terpenoid building blocks: isopentenyl diphosphate (IPP) and dimethylallyl diphosphate (DMAPP). The action of prenyltransferases then generates higher-order building blocks: geranyl diphosphate (GPP), farsenyl diphosphate (FPP), and geranylgeranyl diphosphate (GGPP), which are the precursors of monoterpenoids (C10), sesquiterpenoids (C15), and diterpenoids (C20), respectively. Condensation of these building blocks gives rise to the precursors of sterols (C30) and carotenoids (C40). The MEP/DOXP pathway is absent in higher animals and fungi, but in green plants the MEP/DOXP and mevalonate pathways co-exist in separate cellular compartments. The MEP/DOXP pathway, operating in the plastids, is responsible for the formation of essential oil monoterpenes and linalyl acetate, some sesquiterpenes, diterpenes, and carotenoids and phytol. The mevalonate pathway, operating in the cytosol, gives rise to triterpenes, sterols, and most sesquiterpenes.
